# Glycerolipid metabolism - Cruoricaptor ignavus
KEGG pathway civ00561
Organism: Cruoricaptor ignavus (Prokaryotes > Bacteria > Bacteroidota > Cruoricaptor)
The steps and any description are KEGG's general ones. This genome's genes are matched to them by orthology.
Only part of this genome's gene assignments is listed here.
Class: Metabolism > Lipid metabolism

Reactions
* 1-Acyl-sn-glycerol 3-phosphate => Phosphatidate. Phosphatidate + CoA <=> 1-Acyl-sn-glycerol 3-phosphate + Acyl-CoA (R02241, EC 2.3.1.51). Catalysed by 1-acyl-sn-glycerol-3-phosphate acyltransferase: IMZ16_08255.
